One subsystem of Path2Models BMID000000142187, a genome-scale metabolic model of Clavibacter michiganensis subsp. nebraskensis NCPPB 2581: 14 reactions and 13 genes.
The model assigns no subsystems; reactions are grouped by the KEGG pathway of their KEGG reaction, so a group may be only a fragment of its pathway. Arrows are two-way because the pipeline did not curate directions.

reaction | equation | compartment | EC | gene rule | PMID
4-(2-carboxyphenyl)-4-oxobutanoyl-CoA dehydratase (cyclizing) | H2O + 1,4-dihydroxy-2-naphthoyl-CoA(4-) <-> H(+) + 4-(2'-carboxyphenyl)-4-oxobutyryl-CoA | intracellular | 4.1.3.36 | CMN_RS02615 | -
O-Succinylbenzoate:CoA ligase (AMP-forming) | diphosphate(3-) + AMP + 4-(2'-carboxyphenyl)-4-oxobutyryl-CoA <-> CoA + 2-succinatobenzoate + ATP | intracellular | 6.2.1.26 | CMN_RS02620 | -
(1R,6R)-6-hydroxy-2-succinylcyclohexa-2,4-diene-1-carboxylate hydrolyase (2-succinylbenzoate-forming) | 2-succinatobenzoate + H2O <-> (1R,6R)-2-(3-carboxylatopropanoyl)-6-hydroxycyclohexa-2,4-diene-1-carboxylate | intracellular | 4.2.1.113 | CMN_RS02610 | -
chorismate hydroxymutase | chorismate(2-) <-> isochorismate(2-) | intracellular | 5.4.4.2, 5.4.99.6 | CMN_RS13680 or CMN_RS01470 | -
2-succinyl-5-enolpyruvyl-6-hydroxy-3-cyclohexene-1-carboxylate synthase | H(+) + 2-oxoglutarate + isochorismate(2-) <-> CO(2) + 2-succinyl-5-enolpyruvyl-6-hydroxy-3-cyclohexene-1-carboxylate | intracellular | 2.2.1.9 | menD | -
all-trans-polyprenyl diphosphate:1,4-dihydroxy-2-naphthoate polyprenyltransferase | 1,4-dihydroxy-2-naphthoate + all-trans-Octaprenyl diphosphate <-> diphosphate(3-) + CO(2) + 2-Demethylmenaquinone | intracellular | 2.5.1.74 | CMN_RS13710 | -
S-adenosyl-L-methione:demethylmenaquinone methyltransferase | H(+) + S-adenosyl-L-homocysteine + Menaquinone <-> S-adenosyl-L-methionine + 2-Demethylmenaquinone | intracellular | 2.1.1.163 | ubiE | -
R06859 | H(+) + Phylloquinone + S-adenosyl-L-homocysteine <-> S-adenosyl-L-methionine + demethylphylloquinone | intracellular | 2.1.1.163 | ubiE | -
R06858 | 1,4-dihydroxy-2-naphthoate + Phytyl diphosphate <-> diphosphate(3-) + CO(2) + demethylphylloquinone | intracellular | 2.5.1.- | CMN_RS13710 | -
R08774 | S-adenosyl-L-homocysteine + 2-Polyprenyl-3-methyl-6-methoxy-1,4-benzoquinone <-> S-adenosyl-L-methionine + 2-Polyprenyl-6-methoxy-1,4-benzoquinone | intracellular | 2.1.1.201 | ubiE | -
methyltransferase | H(+) + S-adenosyl-L-homocysteine + 2-Octaprenyl-3-methyl-6-methoxy-1,4-benzoquinone <-> S-adenosyl-L-methionine + 6-methoxy-2-octaprenyl-1,4-benzoquinone | intracellular | 2.1.1.163, 2.1.1.201 | ubiE | -
NADH:menaquinone oxidoreductase | H(+) + NADH(2-) + Menaquinone <-> NAD(+) + Menaquinol | intracellular | 1.6.5.2 | CMN_RS02530 or CMN_RS11515 | -
NADH:phylloquinone oxidoreductase | H(+) + NADH(2-) + Phylloquinone <-> phyllohydroquinone + NAD(+) | intracellular | 1.6.5.2 | CMN_RS02530 or CMN_RS11515 | -
L-tyrosine:2-oxoglutarate aminotransferase | 2-oxoglutarate + L-tyrosine zwitterion <-> 3-(4-hydroxyphenyl)pyruvate + L-glutamate | intracellular | 2.6.1.1, 2.6.1.5, 2.6.1.57, 2.6.1.9 | CMN_RS07520 or CMN_RS07315 or CMN_RS14365 | -

Subsystem: Ubiquinone and other terpenoid-quinone biosynthesis